MapMan bin: Protein modification > phosphorylation > CMGC protein kinase superfamily > protein kinase (STN)
Species: Solanum lycopersicum
Database: MapMan bin assignment (MapMan store resource 539)
Identifier: 18.4.3.8
Parent bin: Protein modification > phosphorylation > CMGC protein kinase superfamily

Genes assigned to this bin (2):
- LOC101259692 (serine/threonine-protein kinase STN8, chloroplastic)
- LOC101251157 (serine/threonine-protein kinase STN7, chloroplastic)
